# C5-Branched dibasic acid metabolism - Sphingomonas suaedae
KEGG pathway ssua00660
Organism: Sphingomonas suaedae (Prokaryotes > Bacteria > Alphaproteobacteria > Sphingomonas)
Derived from the reference map by orthology, which does not show that the pathway is active here.
Class: Metabolism > Carbohydrate metabolism

Isoleucine biosynthesis, pyruvate => 2-oxobutanoate (module M00535, partly present):
(1) Pyruvate => (R)-2-Methylmalate. Reaction R07399. No gene is listed for this step.
(2) (R)-2-Methylmalate <=> 2-Methylmaleate. (R)-2-Methylmalate <=> 2-Methylmaleate + H2O (R03896, EC 4.2.1.35). Catalysed by 3-isopropylmalate/(R)-2-methylmalate dehydratase large subunit: leuC (FPZ54_01850); 3-isopropylmalate/(R)-2-methylmalate dehydratase small subunit: leuD (FPZ54_01855).
(3) 2-Methylmaleate <=> D-erythro-3-Methylmalate. 2-Methylmaleate + H2O <=> D-erythro-3-Methylmalate (R03898, EC 4.2.1.35). Catalysed by 3-isopropylmalate/(R)-2-methylmalate dehydratase large subunit: leuC; 3-isopropylmalate/(R)-2-methylmalate dehydratase small subunit: leuD.
(4) D-erythro-3-Methylmalate <=> 2-Oxobutanoate. 2-Oxobutanoate + CO2 + NADH + H+ <=> D-erythro-3-Methylmalate + NAD+ (R00994, EC 1.1.1.85). Catalysed by 3-isopropylmalate dehydrogenase: leuB (FPZ54_10205).

Further reactions:
- Pyruvate => Parapyruvate. Parapyruvate <=> 2 Pyruvate (R00008, EC 4.1.3.17). Catalysed by 4-hydroxy-4-methyl-2-oxoglutarate aldolase: ligK (FPZ54_06170).
- Pyruvate => (S)-2-Acetolactate. (S)-2-Acetolactate + CO2 <=> 2 Pyruvate (R00226, EC 2.2.1.6). Catalysed by acetolactate synthase I/II/III large subunit: FPZ54_02200, FPZ54_04345; acetolactate synthase I/III small subunit: ilvN (FPZ54_02195).
- Itaconate <=> Itaconyl-CoA. ATP + Itaconate + CoA <=> ADP + Orthophosphate + Itaconyl-CoA (R02404, EC 6.2.1.5). Catalysed by succinyl-CoA synthetase alpha subunit: sucD (FPZ54_09685); succinyl-CoA synthetase beta subunit: sucC (FPZ54_15435).
